Organism: Methanocaldococcus vulcanius M7. Proteins placed by automatic annotation (unreviewed entries).

Sub-pathway: L-histidine from 5-phospho-alpha-D-ribose 1-diphosphate
Step 1 of 9: ATP phosphoribosyltransferase (EC 2.4.2.17). Genes: hisG (Metvu_1340, C9RHZ1)
  1-(5-phospho-beta-D-ribosyl)-ATP + diphosphate = 5-phospho-alpha-D-ribose 1-diphosphate + ATP [RHEA:18473]
Step 2 of 9: phosphoribosyl-ATP diphosphatase (EC 3.6.1.31). Genes: hisE (Metvu_1231, C9RHN5)
  1-(5-phospho-beta-D-ribosyl)-ATP + H2O = 1-(5-phospho-beta-D-ribosyl)-5'-AMP + diphosphate + H(+) [RHEA:22828]
Step 3 of 9: phosphoribosyl-AMP cyclohydrolase (EC 3.5.4.19). Genes: hisI (Metvu_0741, C9RG97)
  1-(5-phospho-beta-D-ribosyl)-5'-AMP + H2O = 1-(5-phospho-beta-D-ribosyl)-5-[(5-phospho-beta-D-ribosylamino)methylideneamino]imidazole-4-carboxamide [RHEA:20049]
Step 4 of 9: 1-(5-phosphoribosyl)-5-[(5-phosphoribosylamino)methylideneamino]imidazole-4-carboxamide isomerase (EC 5.3.1.16). Genes: hisA (Metvu_1014, C9RH20)
  1-(5-phospho-beta-D-ribosyl)-5-[(5-phospho-beta-D-ribosylamino)methylideneamino]imidazole-4-carboxamide = 5-[(5-phospho-1-deoxy-D-ribulos-1-ylimino)methylamino]-1-(5-phospho-beta-D-ribosyl)imidazole-4-carboxamide [RHEA:15469]
Step 5 of 9: imidazole glycerol-phosphate synthase (EC 4.3.2.10). Genes: hisF (Metvu_0824, C9RGI0)
  5-[(5-phospho-1-deoxy-D-ribulos-1-ylimino)methylamino]-1-(5-phospho-beta-D-ribosyl)imidazole-4-carboxamide + L-glutamine = D-erythro-1-(imidazol-4-yl)glycerol 3-phosphate + 5-amino-1-(5-phospho-beta-D-ribosyl)imidazole-4-carboxamide + L-glutamate + H(+) [RHEA:24793]
Step 5 of 9: imidazole glycerol-phosphate synthase (EC 4.3.2.10); glutaminase (EC 3.5.1.2). Genes: hisH (Metvu_1579, C9RDQ3)
  5-[(5-phospho-1-deoxy-D-ribulos-1-ylimino)methylamino]-1-(5-phospho-beta-D-ribosyl)imidazole-4-carboxamide + L-glutamine = D-erythro-1-(imidazol-4-yl)glycerol 3-phosphate + 5-amino-1-(5-phospho-beta-D-ribosyl)imidazole-4-carboxamide + L-glutamate + H(+) [RHEA:24793]
  L-glutamine + H2O = L-glutamate + NH4(+) [RHEA:15889]
Step 6 of 9: imidazoleglycerol-phosphate dehydratase (EC 4.2.1.19). Genes: hisB (Metvu_0885, C9RGP1)
  D-erythro-1-(imidazol-4-yl)glycerol 3-phosphate = 3-(imidazol-4-yl)-2-oxopropyl phosphate + H2O [RHEA:11040]
Step 7 of 9: histidinol-phosphate transaminase (EC 2.6.1.9). Genes: hisC (Metvu_0964, C9RGX0)
  L-histidinol phosphate + 2-oxoglutarate = 3-(imidazol-4-yl)-2-oxopropyl phosphate + L-glutamate [RHEA:23744]
Step 9 of 9: histidinol dehydrogenase (EC 1.1.1.23). Genes: hisD (Metvu_1444, C9RI95)
  L-histidinol + 2 NAD(+) + H2O = L-histidine + 2 NADH + 3 H(+) [RHEA:20641]

Pathway: L-histidine biosynthesis (amino-acid biosynthesis) in Methanocaldococcus vulcanius M7.
